# TMEM65
Organism: Homo sapiens

Predicted complexes listed under this subunit:
- TMEM65, TM4SF18 [hu.MAP2, hu.MAP3]